Lipoic acid metabolism - Exiguobacterium acetylicum
KEGG pathway eace00785
Organism: Exiguobacterium acetylicum (Prokaryotes > Bacteria > Bacilli > Exiguobacterium)
The steps and any description are KEGG's general ones. This genome's genes are matched to them by orthology.
Class: Metabolism > Metabolism of cofactors and vitamins

[Pyruvate oxidation, pyruvate => acetyl-CoA (module M00307, complete in this genome)]
1) Pyruvate + Thiamin diphosphate => 2-(alpha-Hydroxyethyl)thiamine diphosphate. Pyruvate + Thiamin diphosphate <=> 2-(alpha-Hydroxyethyl)thiamine diphosphate + CO2 (R00014, EC 1.2.4.1). Catalysed by pyruvate dehydrogenase E1 component subunit alpha: pdhA (KKI46_11215); pyruvate dehydrogenase E1 component subunit beta: KKI46_11210.
2) 2-(alpha-Hydroxyethyl)thiamine diphosphate + Enzyme N6-(lipoyl)lysine <=> [Dihydrolipoyllysine-residue acetyltransferase] S-acetyldihydrolipoyllysine + Thiamin diphosphate (R03270, EC 1.2.4.1). Catalysed by pyruvate dehydrogenase E1 component subunit alpha: pdhA; pyruvate dehydrogenase E1 component subunit beta: KKI46_11210.
3) [Dihydrolipoyllysine-residue acetyltransferase] S-acetyldihydrolipoyllysine => Acetyl-CoA + Enzyme N6-(dihydrolipoyl)lysine. Acetyl-CoA + Enzyme N6-(dihydrolipoyl)lysine <=> CoA + [Dihydrolipoyllysine-residue acetyltransferase] S-acetyldihydrolipoyllysine (R02569, EC 2.3.1.12). Catalysed by pyruvate dehydrogenase E2 component (dihydrolipoyllysine-residue acetyltransferase): KKI46_11205.
  Alternative to steps 1-3: Pyruvate => Acetyl-CoA. Pyruvate + CoA + NAD+ <=> Acetyl-CoA + CO2 + NADH + H+ (R00209, EC 1.2.1.104). Catalysed by pyruvate dehydrogenase E1 component subunit alpha: pdhA; pyruvate dehydrogenase E1 component subunit beta: KKI46_11210; dihydrolipoyl dehydrogenase: KKI46_02225, lpdA (KKI46_05000), lpdA (KKI46_11200); pyruvate dehydrogenase E2 component (dihydrolipoyllysine-residue acetyltransferase): KKI46_11205.
4) Enzyme N6-(dihydrolipoyl)lysine <=> Enzyme N6-(lipoyl)lysine. Enzyme N6-(dihydrolipoyl)lysine + NAD+ <=> Enzyme N6-(lipoyl)lysine + NADH + H+ (R07618, EC 1.8.1.4). Catalysed by dihydrolipoyl dehydrogenase: KKI46_02225, lpdA.

[Glycine cleavage system (module M00621, complete in this genome)]
1) Glycine + Lipoylprotein <=> [Protein]-S8-aminomethyldihydrolipoyllysine + CO2 (R03425, EC 1.4.4.2). Catalysed by glycine cleavage system P protein (glycine dehydrogenase) subunit 1: gcvPA (KKI46_04850); glycine cleavage system P protein (glycine dehydrogenase) subunit 2: gcvPB (KKI46_04855).
2) [Protein]-S8-aminomethyldihydrolipoyllysine + Tetrahydrofolate <=> Dihydrolipoylprotein + 5,10-Methylenetetrahydrofolate + Ammonia (R04125, EC 2.1.2.10). Catalysed by glycine cleavage system T protein (aminomethyltransferase): gcvT (KKI46_04845).
3) Dihydrolipoylprotein <=> Lipoylprotein. Dihydrolipoylprotein + NAD+ <=> Lipoylprotein + NADH + H+ (R03815, EC 1.8.1.4). Catalysed by dihydrolipoyl dehydrogenase: KKI46_02225, lpdA.
4) From the substrate of step 2: Glycine + Tetrahydrofolate => Ammonia + 5,10-Methylenetetrahydrofolate. Glycine + Tetrahydrofolate + NAD+ <=> 5,10-Methylenetetrahydrofolate + Ammonia + CO2 + NADH + H+ (R01221, EC 1.4.1.27). Catalysed by glycine cleavage system P protein (glycine dehydrogenase) subunit 1: gcvPA; glycine cleavage system P protein (glycine dehydrogenase) subunit 2: gcvPB; dihydrolipoyl dehydrogenase: KKI46_02225, lpdA; glycine cleavage system T protein (aminomethyltransferase): gcvT; glycine cleavage system H protein: gcvH (KKI46_12870).

[Lipoic acid biosynthesis, animals and bacteria, octanoyl-ACP => dihydrolipoyl-H => dihydrolipoyl-E2 (module M00883, complete in this genome)]
1) Octanoyl-[acp] => [Glycine cleavage system H]-N6-octanoyl-L-lysine. Octanoyl-[acp] + Glycine cleavage system H <=> [Glycine cleavage system H]-N6-octanoyl-L-lysine + Acyl-carrier protein (R12428, EC 2.3.1.181). Catalysed by lipoyl(octanoyl) transferase: KKI46_04865.
2) [Glycine cleavage system H]-N6-octanoyl-L-lysine => Dihydrolipoylprotein. [Glycine cleavage system H]-N6-octanoyl-L-lysine + [Fe-S] cluster scaffold protein carrying a [4Fe-4S]2+ cluster + 2 S-Adenosyl-L-methionine + 2 Reduced [2Fe-2S] ferredoxin + 8 H+ <=> Dihydrolipoylprotein + [Fe-S] cluster scaffold protein + 2 Hydrogen sulfide + 4 Fe2+ + 2 L-Methionine + 2 5'-Deoxyadenosine + 2 Oxidized [2Fe-2S] ferredoxin (R12424, EC 2.8.1.8). Catalysed by lipoyl synthase: lipA (KKI46_12775).
3) Dihydrolipoylprotein => Enzyme N6-(dihydrolipoyl)lysine. Dihydrolipoylprotein + Lipoyl-carrier protein E2 <=> Glycine cleavage system H + Enzyme N6-(dihydrolipoyl)lysine (R12432, EC 2.3.1.204). Catalysed by lipoyl-[GcvH]:protein N-lipoyltransferase: KKI46_01490.

[Further reactions]
  [Lipoyl-carrier protein E2]-N6-octanoyl-L-lysine => Enzyme N6-(dihydrolipoyl)lysine. [Lipoyl-carrier protein E2]-N6-octanoyl-L-lysine + [Fe-S] cluster scaffold protein carrying a [4Fe-4S]2+ cluster + 2 S-Adenosyl-L-methionine + 2 Reduced [2Fe-2S] ferredoxin + 8 H+ <=> Enzyme N6-(dihydrolipoyl)lysine + [Fe-S] cluster scaffold protein + 2 Hydrogen sulfide + 4 Fe2+ + 2 L-Methionine + 2 5'-Deoxyadenosine + 2 Oxidized [2Fe-2S] ferredoxin (R12423, EC 2.8.1.8). Catalysed by lipoyl synthase: lipA.
  Links Enzyme N6-(dihydrolipoyl)lysine + 2-Methylpropanoyl-CoA and [Dihydrolipoyllysine-residue (2-methylpropanoyl)transferase] S-(2-methylpropanoyl)dihydrolipoyllysine. 2-Methylpropanoyl-CoA + Enzyme N6-(dihydrolipoyl)lysine <=> CoA + [Dihydrolipoyllysine-residue (2-methylpropanoyl)transferase] S-(2-methylpropanoyl)dihydrolipoyllysine (R02662, EC 2.3.1.168). Catalysed by 2-oxoisovalerate dehydrogenase E2 component (dihydrolipoyl transacylase): KKI46_05015, KKI46_02230.
  Links Enzyme N6-(dihydrolipoyl)lysine + (S)-2-Methylbutanoyl-CoA and [Dihydrolipoyllysine-residue (2-methylpropanoyl)transferase] S-(2-methylbutanoyl)dihydrolipoyllysine. (S)-2-Methylbutanoyl-CoA + Enzyme N6-(dihydrolipoyl)lysine <=> CoA + [Dihydrolipoyllysine-residue (2-methylpropanoyl)transferase] S-(2-methylbutanoyl)dihydrolipoyllysine (R03174, EC 2.3.1.168). Catalysed by 2-oxoisovalerate dehydrogenase E2 component (dihydrolipoyl transacylase): KKI46_05015, KKI46_02230.
  Links Enzyme N6-(dihydrolipoyl)lysine + 3-Methylbutanoyl-CoA and [Dihydrolipoyllysine-residue (2-methylpropanoyl)transferase] S-(3-methylbutanoyl)dihydrolipoyllysine. 3-Methylbutanoyl-CoA + Enzyme N6-(dihydrolipoyl)lysine <=> CoA + [Dihydrolipoyllysine-residue (2-methylpropanoyl)transferase] S-(3-methylbutanoyl)dihydrolipoyllysine (R04097, EC 2.3.1.168). Catalysed by 2-oxoisovalerate dehydrogenase E2 component (dihydrolipoyl transacylase): KKI46_05015, KKI46_02230.
  2-Oxoglutarate + Thiamin diphosphate => 3-Carboxy-1-hydroxypropyl-ThPP. 2-Oxoglutarate + Thiamin diphosphate <=> 3-Carboxy-1-hydroxypropyl-ThPP + CO2 (R00621, EC 1.2.4.2). Catalysed by 2-oxoglutarate dehydrogenase E1 component: KKI46_09655.
  3-Carboxy-1-hydroxypropyl-ThPP + Enzyme N6-(lipoyl)lysine <=> [Dihydrolipoyllysine-residue succinyltransferase] S-succinyldihydrolipoyllysine + Thiamin diphosphate (R03316, EC 1.2.4.2). Catalysed by 2-oxoglutarate dehydrogenase E1 component: KKI46_09655.
  Links Thiamin diphosphate + 3-Methyl-2-oxobutanoic acid and 2-Methyl-1-hydroxypropyl-ThPP. 3-Methyl-2-oxobutanoic acid + Thiamin diphosphate <=> 2-Methyl-1-hydroxypropyl-ThPP + CO2 (R07599, EC 1.2.4.4). Catalysed by 2-oxoisovalerate dehydrogenase E1 component subunit alpha: KKI46_05005, pdhA (KKI46_02240); 2-oxoisovalerate dehydrogenase E1 component subunit beta: KKI46_05010, KKI46_02235.
  Links 2-Methyl-1-hydroxypropyl-ThPP + Enzyme N6-(lipoyl)lysine and Thiamin diphosphate + [Dihydrolipoyllysine-residue (2-methylpropanoyl)transferase] S-(2-methylpropanoyl)dihydrolipoyllysine. 2-Methyl-1-hydroxypropyl-ThPP + Enzyme N6-(lipoyl)lysine <=> [Dihydrolipoyllysine-residue (2-methylpropanoyl)transferase] S-(2-methylpropanoyl)dihydrolipoyllysine + Thiamin diphosphate (R07600, EC 1.2.4.4). Catalysed by 2-oxoisovalerate dehydrogenase E1 component subunit alpha: KKI46_05005, pdhA; 2-oxoisovalerate dehydrogenase E1 component subunit beta: KKI46_05010, KKI46_02235.
  Links Thiamin diphosphate + 4-Methyl-2-oxopentanoate and 3-Methyl-1-hydroxybutyl-ThPP. 4-Methyl-2-oxopentanoate + Thiamin diphosphate <=> 3-Methyl-1-hydroxybutyl-ThPP + CO2 (R07601, EC 1.2.4.4). Catalysed by 2-oxoisovalerate dehydrogenase E1 component subunit alpha: KKI46_05005, pdhA; 2-oxoisovalerate dehydrogenase E1 component subunit beta: KKI46_05010, KKI46_02235.
  Links 3-Methyl-1-hydroxybutyl-ThPP + Enzyme N6-(lipoyl)lysine and Thiamin diphosphate + [Dihydrolipoyllysine-residue (2-methylpropanoyl)transferase] S-(3-methylbutanoyl)dihydrolipoyllysine. 3-Methyl-1-hydroxybutyl-ThPP + Enzyme N6-(lipoyl)lysine <=> [Dihydrolipoyllysine-residue (2-methylpropanoyl)transferase] S-(3-methylbutanoyl)dihydrolipoyllysine + Thiamin diphosphate (R07602, EC 1.2.4.4). Catalysed by 2-oxoisovalerate dehydrogenase E1 component subunit alpha: KKI46_05005, pdhA; 2-oxoisovalerate dehydrogenase E1 component subunit beta: KKI46_05010, KKI46_02235.
  Links Thiamin diphosphate + (S)-3-Methyl-2-oxopentanoic acid and 2-Methyl-1-hydroxybutyl-ThPP. (S)-3-Methyl-2-oxopentanoic acid + Thiamin diphosphate <=> 2-Methyl-1-hydroxybutyl-ThPP + CO2 (R07603, EC 1.2.4.4). Catalysed by 2-oxoisovalerate dehydrogenase E1 component subunit alpha: KKI46_05005, pdhA; 2-oxoisovalerate dehydrogenase E1 component subunit beta: KKI46_05010, KKI46_02235.
  Links 2-Methyl-1-hydroxybutyl-ThPP + Enzyme N6-(lipoyl)lysine and Thiamin diphosphate + [Dihydrolipoyllysine-residue (2-methylpropanoyl)transferase] S-(2-methylbutanoyl)dihydrolipoyllysine. 2-Methyl-1-hydroxybutyl-ThPP + Enzyme N6-(lipoyl)lysine <=> [Dihydrolipoyllysine-residue (2-methylpropanoyl)transferase] S-(2-methylbutanoyl)dihydrolipoyllysine + Thiamin diphosphate (R07604, EC 1.2.4.4). Catalysed by 2-oxoisovalerate dehydrogenase E1 component subunit alpha: KKI46_05005, pdhA; 2-oxoisovalerate dehydrogenase E1 component subunit beta: KKI46_05010, KKI46_02235.
  [Dihydrolipoyllysine-residue succinyltransferase] S-glutaryldihydrolipoyllysine => Enzyme N6-(dihydrolipoyl)lysine + Glutaryl-CoA. Glutaryl-CoA + Enzyme N6-(dihydrolipoyl)lysine <=> CoA + [Dihydrolipoyllysine-residue succinyltransferase] S-glutaryldihydrolipoyllysine (R02571, EC 2.3.1.61). Catalysed by 2-oxoglutarate dehydrogenase E2 component (dihydrolipoamide succinyltransferase): odhB (KKI46_09650).
  [Dihydrolipoyllysine-residue succinyltransferase] S-succinyldihydrolipoyllysine => Succinyl-CoA + Enzyme N6-(dihydrolipoyl)lysine. Succinyl-CoA + Enzyme N6-(dihydrolipoyl)lysine <=> CoA + [Dihydrolipoyllysine-residue succinyltransferase] S-succinyldihydrolipoyllysine (R02570, EC 2.3.1.61). Catalysed by 2-oxoglutarate dehydrogenase E2 component (dihydrolipoamide succinyltransferase): odhB.
  (R)-Lipoate => Lipoyl-AMP. ATP + (R)-Lipoate <=> Diphosphate + Lipoyl-AMP (R07770, EC 6.3.1.20). Catalysed by lipoate---protein ligase: KKI46_04005.
  Octanoic acid => [Lipoyl-carrier protein E2]-N6-octanoyl-L-lysine. ATP + Octanoic acid + Lipoyl-carrier protein E2 <=> [Lipoyl-carrier protein E2]-N6-octanoyl-L-lysine + AMP + Diphosphate (R12429, EC 6.3.1.20). Catalysed by lipoate---protein ligase: KKI46_04005.
  (R)-Lipoate => Lipoylprotein. ATP + (R)-Lipoate + Glycine cleavage system H <=> Lipoylprotein + AMP + Diphosphate (R12433, EC 6.3.1.20). Catalysed by lipoate---protein ligase: KKI46_04005.
  Dihydrolipoate => Dihydrolipoyl-AMP. ATP + Dihydrolipoate <=> Dihydrolipoyl-AMP + Diphosphate (R12434). Catalysed by lipoate---protein ligase: KKI46_04005.
  (R)-Lipoate => Enzyme N6-(lipoyl)lysine. ATP + (R)-Lipoate + Lipoyl-carrier protein E2 <=> Enzyme N6-(lipoyl)lysine + AMP + Diphosphate (R12449, EC 6.3.1.20). Catalysed by lipoate---protein ligase: KKI46_04005.

[Modules complete in this genome]
  Glycine cleavage system (M00621)
  Pyruvate oxidation, pyruvate => acetyl-CoA (M00307)
  Lipoic acid biosynthesis, animals and bacteria, octanoyl-ACP => dihydrolipoyl-H => dihydrolipoyl-E2 (M00883)
